MapMan bin: Coenzyme metabolism > iron-sulfur cluster assembly machinery > cytosolic CIA system
Species: Phyllostachys edulis
Database: MapMan bin assignment (PLAZA 5.0)
Identifier: 7.11.3
Parent bin: Coenzyme metabolism > iron-sulfur cluster assembly machinery
Child terms with annotated genes: Coenzyme metabolism > iron-sulfur cluster assembly machinery > cytosolic CIA system > assembly phase (9); Coenzyme metabolism > iron-sulfur cluster assembly machinery > cytosolic CIA system > transfer phase (8)

Coenzyme metabolism > iron-sulfur cluster assembly machinery > cytosolic CIA system > assembly phase (9):
PH02Gene00335, PH02Gene03243, PH02Gene06164, PH02Gene11327, PH02Gene17465, PH02Gene30853, PH02Gene42870, PH02Gene42871, PH02Gene45319

Coenzyme metabolism > iron-sulfur cluster assembly machinery > cytosolic CIA system > transfer phase (8):
- PH02Gene13968
- PH02Gene13442
- PH02Gene14094
- PH02Gene12181
- PH02Gene08754
- PH02Gene43398
- PH02Gene35056
- PH02Gene27218
